Organism: Drepanopeziza brunnea f. sp. 'multigermtubi' MB_m1. Proteins placed by automatic annotation (unreviewed entries).

Other members. Genes: MBM_02447 (K1WNH9), MBM_00807 (K1Y978)

Pathway: protein neddylation (protein modification) in Drepanopeziza brunnea f. sp. 'multigermtubi' MB_m1.
